Organism: Mus musculus (translated from human by orthology)

Regulation collected from pathway and interaction resources:
Dephosphorylation at Tyr341 by Ptpn1 [SIGNOR; PMID 12907755]; Ptpn2 [SIGNOR; PMID 12907755]
Dephosphorylation at Tyr498 by Ptpn1 [SIGNOR; PMID 12907755]; Ptpn2 [SIGNOR; PMID 12907755]
Dephosphorylation at Tyr545 by Ptpn1 [SIGNOR; PMID 12907755]; Ptpn3 [SIGNOR; PMID 12907755]; Ptpn2 [SIGNOR; PMID 12907755]
Dephosphorylation at Tyr577 by Ptpn1 [SIGNOR; PMID 12907755]; Ptpn2 [SIGNOR; PMID 12907755]

Target: Ghr
Identifier: P16882
Protein name: Growth hormone receptor